menaquinol-8 biosynthesis in Minicystis rosea
Subsystem of Minicystis-rosea (paromita98/RECONSTRUCTION-OF-GENOME-SCALE-METABOLIC-MODEL), a genome-scale metabolic model of Minicystis rosea. It holds 3 reactions.

1. rxn04674, EC 2.1.1.163
   S-Adenosyl-L-methionine + Demethylphylloquinone => H+ + S-Adenosyl-homocysteine + Vitamin K1  (cytosol)

2. S-adenosylmethione:2-demthylmenaquinole methyltransferase (menaquinone 8), EC 2.1.1.163
   S-Adenosyl-L-methionine + 2-Demethylmenaquinol 8 => H+ + S-Adenosyl-homocysteine + Menaquinol 8  (cytosol)

3. RXN-9220, EC 2.1.1.163
   S-Adenosyl-L-methionine + 2-[(2E,6E,10E,14E,18E)-3,7,11,15,19,23-hexamethyltetracosa-2,6,10,14,18,22-hexaen-1-yl]naphthalene-1,4-diol => H+ + S-Adenosyl-homocysteine + Menaquinol6  (cytosol)